Organism: Periweissella fabalis. Proteins placed by automatic annotation (unreviewed entries).

Sub-pathway: (S)-tetrahydrodipicolinate from L-aspartate
Step 1 of 4: aspartate kinase (EC 2.7.2.4). Genes: HF964_07990 (A0A7X6N4Y0)
  L-aspartate + ATP = 4-phospho-L-aspartate + ADP [RHEA:23776]
Step 2 of 4: aspartate-semialdehyde dehydrogenase (EC 1.2.1.11). Genes: asd (HF964_08035, A0A7X6S3Y6)
  L-aspartate 4-semialdehyde + phosphate + NADP(+) = 4-phospho-L-aspartate + NADPH + H(+) [RHEA:24284]
Step 3 of 4: 4-hydroxy-tetrahydrodipicolinate synthase (EC 4.3.3.7). Genes: dapA (HF964_08015, A0A7X6S490)
  L-aspartate 4-semialdehyde + pyruvate = (2S,4S)-4-hydroxy-2,3,4,5-tetrahydrodipicolinate + H2O + H(+) [RHEA:34171]
Step 4 of 4: 4-hydroxy-tetrahydrodipicolinate reductase (EC 1.17.1.8). Genes: dapB (HF964_08020, A0A7X6S3L4)
  (S)-2,3,4,5-tetrahydrodipicolinate + NADP(+) + H2O = (2S,4S)-4-hydroxy-2,3,4,5-tetrahydrodipicolinate + NADPH + H(+) [RHEA:35331]
  (S)-2,3,4,5-tetrahydrodipicolinate + NAD(+) + H2O = (2S,4S)-4-hydroxy-2,3,4,5-tetrahydrodipicolinate + NADH + H(+) [RHEA:35323]

Sub-pathway: L-lysine from DL-2,6-diaminopimelate
Step 1 of 1: diaminopimelate decarboxylase (EC 4.1.1.20). Genes: lysA (HF964_08000, A0A7X6N4Z5)
  meso-2,6-diaminopimelate + H(+) = L-lysine + CO2 [RHEA:15101]

Sub-pathway: LL-2,6-diaminopimelate from (S)-tetrahydrodipicolinate (acetylase route)
Step 1 of 3: tetrahydrodipicolinate N-acetyltransferase (EC 2.3.1.89). Genes: dapD (HF964_08005, A0A7X6N478)
  (S)-2,3,4,5-tetrahydrodipicolinate + acetyl-CoA + H2O = L-2-acetamido-6-oxoheptanedioate + CoA [RHEA:13085]

Sub-pathway: LL-2,6-diaminopimelate from (S)-tetrahydrodipicolinate (succinylase route)
Step 3 of 3: succinyl-diaminopimelate desuccinylase (EC 3.5.1.18). Genes: HF964_05130 (A0A7X6N1M3)
  N-succinyl-(2S,6S)-2,6-diaminopimelate + H2O = (2S,6S)-2,6-diaminopimelate + succinate [RHEA:22608]

Pathway: L-lysine biosynthesis via DAP pathway (amino-acid biosynthesis) in Periweissella fabalis.
